AMP biosynthesis via de novo pathway in Plasmodium chabaudi chabaudi

Class: Purine metabolism. Proteins placed by automatic annotation (unreviewed entries).

Sub-pathway: AMP from IMP
Step 2 of 2: adenylosuccinate lyase (EC 4.3.2.2). Genes: PCHAS_0306500 (A0A4V0K2C9)
  (2S)-2-[5-amino-1-(5-phospho-beta-D-ribosyl)imidazole-4-carboxamido]succinate = 5-amino-1-(5-phospho-beta-D-ribosyl)imidazole-4-carboxamide + fumarate [RHEA:23920]
  N(6)-(1,2-dicarboxyethyl)-AMP = fumarate + AMP [RHEA:16853]
